Glycolysis in Vermiphilus pyriformis

Genome GCA_022559525.1 (Other_Bacteria); 2 of 18 orthologous groups present.

- Pgi, Glucose-6-phosphate isomerase (COG0166; EC 5.3.1.9): KG892_03950 (UNE35120.1, 466 aa)
- TpiA, Triosephosphate isomerase (COG0149; EC 5.3.1.1): KG892_02950 (UNE34935.1, 261 aa)
Not found in this genome: Glk (COG0837), Hxk (COG5026), OxdD (COG2140), PfkA (COG0205), RbsK (COG0524), Pfk2 (COG4809), Fba (COG0191), Fba1 (COG3588), FbaB (COG1830), GapA (COG0057), Pgk (COG0126), GpmA (COG0588), GpmI (COG0696), ApgM (COG3635), Eno (COG0148), PykF (COG0469)
